AGORA2 Slackia faecicanis DSM 17537: Pyruvate metabolism
Organism: Slackia faecicanis DSM 17537
12 reactions and 10 genes.

reaction | equation | compartment | EC | gene rule | PMID
AACGLYDH: aldehyde dehydrogenase (aminoacetaldehyde, nad[c]) | Aminoacetaldehyde + H2O + NAD+ <=> Glycine + 2 H+ + NADH | cytosol | 1.2.1.3 | Slackia_faecicanis_DSM_17537__.RAST.CDS.21 | -
ACCOACL: Acetyl-CoA:carbon-dioxide ligase (ADP-forming) | Acetyl-CoA + Carboxybiotin-carboxyl-carrier protein => Holocarboxylase (biotin covalent bound to Lys residue of apoC) + Malonyl-CoA | cytosol | 6.4.1.2 | Slackia_faecicanis_DSM_17537__.RAST.CDS.738 and unknown gene | -
ACKr: acetate kinase | Acetate + ATP <=> Acetyl phosphate + ADP | cytosol | 2.7.2.1 | Slackia_faecicanis_DSM_17537__.RAST.CDS.255 | -
PTAr: phosphotransacetylase | Acetyl-CoA + phosphate <=> Acetyl phosphate + CoA | cytosol | 2.3.1.8 | Slackia_faecicanis_DSM_17537__.RAST.CDS.254 | -
ALCD4: alcohol dehydrogenase (butanol) | butanol + NAD+ <=> Butanal + H+ + NADH | cytosol | 1.1.1.- | unknown gene and Slackia_faecicanis_DSM_17537__.RAST.CDS.767 | -
GLYOX: Hydroxyacylglutathione Hydrolase | H2O + (R)-S-lactoylglutathionate(1-) => Reduced glutathione + H+ + D-lactate | cytosol | 3.1.2.6 | Slackia_faecicanis_DSM_17537__.RAST.CDS.1005 | -
LCADi: Lactaldehyde Dehydrogenase | H2O + (S)-lactaldehyde + NAD+ => 2 H+ + L-lactate + NADH | cytosol | 1.2.1.22 | Slackia_faecicanis_DSM_17537__.RAST.CDS.200 | -
L_LACD: L-Lactate dehydrogenase, irreversible | 2 Ferricytochrome c + L-lactate => 2 Ferrocytochrome C + 2 H+ + Pyruvate | cytosol | - | Slackia_faecicanis_DSM_17537__.RAST.CDS.198 | -
POR4: Pyruvate-flavodoxin oxidoreductase (EC 1.2.7.-) | Acetyl-CoA + CO2 + Reduced ferredoxin <=> CoA + Oxidized ferredoxin + H+ + Pyruvate | cytosol | 1.2.7.1 | Slackia_faecicanis_DSM_17537__.RAST.CDS.1070 | -
L_LACD2: L-Lactate dehydrogenase (ubiquinone) | L-lactate + Ubiquinone-8 => Pyruvate + Ubiquinol-8 | cytosol | 1.1.2.3 | Slackia_faecicanis_DSM_17537__.RAST.CDS.198 | -
L_LACD3: L-Lactate dehydrogenase (menaquinone) | L-lactate + Menaquinone 8 => Menaquinol 8 + Pyruvate | cytosol | 1.1.2.3 | Slackia_faecicanis_DSM_17537__.RAST.CDS.198 | -
ME2: Malic Enzyme (NADP) | L-malate + NADP+ => CO2 + NADPH + Pyruvate | cytosol | 1.1.1.40 | Slackia_faecicanis_DSM_17537__.RAST.CDS.803 | -